Spermidine biosynthesis in Thermoproteus tenax Kra 1

Class: Amine and polyamine biosynthesis. Proteins placed by automatic annotation (unreviewed entries).

Sub-pathway: spermidine from putrescine
Step 1 of 1: spermidine synthase (EC 2.5.1.16); thermospermine synthase (EC 2.5.1.79). Genes: speE (TTX_0459, G4RNI2)
  S-adenosyl 3-(methylsulfanyl)propylamine + putrescine = S-methyl-5'-thioadenosine + spermidine + H(+) [RHEA:12721]
  S-adenosyl 3-(methylsulfanyl)propylamine + spermidine = thermospermine + S-methyl-5'-thioadenosine + H(+) [RHEA:30515]
